MapMan bin: Secondary metabolism > phenolics > p-coumaroyl-CoA biosynthesis > phenylalanine ammonia lyase activity
Species: Marchantia polymorpha
Database: MapMan bin assignment (MapMan store resource 538)
Identifier: 9.2.1.1
Parent bin: Secondary metabolism > phenolics > p-coumaroyl-CoA biosynthesis
Child terms with annotated genes: Secondary metabolism > phenolics > p-coumaroyl-CoA biosynthesis > phenylalanine ammonia lyase activity > phenylalanine ammonia lyase (PAL) (11); Secondary metabolism > phenolics > p-coumaroyl-CoA biosynthesis > phenylalanine ammonia lyase activity > substrate(PAL) adaptor of regulatory SCF ubiquitin ligase (KFB-PAL) (1); Secondary metabolism > phenolics > p-coumaroyl-CoA biosynthesis > phenylalanine ammonia lyase activity > substrate(PAL) adaptor of regulatory SCF ubiquitin ligase (SAGL1) (1)

Secondary metabolism > phenolics > p-coumaroyl-CoA biosynthesis > phenylalanine ammonia lyase activity > phenylalanine ammonia lyase (PAL) (11):
- mapoly0070s0065
- mapoly0044s0114
- mapoly0070s0071
- mapoly0014s0211
- mapoly0005s0089
- mapoly0070s0061
- mapoly0132s0049
- mapoly0009s0173
- mapoly0070s0066
- mapoly0005s0086
- mapoly0070s0068

Secondary metabolism > phenolics > p-coumaroyl-CoA biosynthesis > phenylalanine ammonia lyase activity > substrate(PAL) adaptor of regulatory SCF ubiquitin ligase (KFB-PAL) (1):
mapoly0016s0093

Secondary metabolism > phenolics > p-coumaroyl-CoA biosynthesis > phenylalanine ammonia lyase activity > substrate(PAL) adaptor of regulatory SCF ubiquitin ligase (SAGL1) (1):
mapoly0006s0289
